Phospholipid metabolism in Pseudidiomarina planktonica

Class: Lipid metabolism. Proteins placed by automatic annotation (unreviewed entries).

Member: acyl phosphate:glycerol-3-phosphate acyltransferase (EC 2.3.1.275). Genes: plsY (SAMN06297229_2417, A0A1Y6FXY8)
  an acyl phosphate + sn-glycerol 3-phosphate = a 1-acyl-sn-glycero-3-phosphate + phosphate [RHEA:34075]
Member: phosphate acyltransferase (EC 2.3.1.274). Genes: plsX (SAMN06297229_1263, A0A1Y6ESA0)
  a fatty acyl-[ACP] + phosphate = an acyl phosphate + holo-[ACP] [RHEA:42292]
